L-proline biosynthesis in Falsihalocynthiibacter arcticus

Class: Amino-acid biosynthesis. Proteins placed by automatic annotation (unreviewed entries).

Sub-pathway: L-glutamate 5-semialdehyde from L-glutamate
Step 1 of 2: glutamate 5-kinase (EC 2.7.2.11). Genes: proB (RC74_16410, A0A126V2S7), proB (RC74_17405, A0A126V4J8)
  L-glutamate + ATP = L-glutamyl 5-phosphate + ADP [RHEA:14877]
Step 2 of 2: glutamate-5-semialdehyde dehydrogenase (EC 1.2.1.41). Genes: proA (RC74_17400, A0A126V4B0), proA (RC74_16400, A0A126V6D1)
  L-glutamate 5-semialdehyde + phosphate + NADP(+) = L-glutamyl 5-phosphate + NADPH + H(+) [RHEA:19541]

Sub-pathway: L-proline from L-glutamate 5-semialdehyde
Step 1 of 1: pyrroline-5-carboxylate reductase (EC 1.5.1.2). Genes: proC (RC74_16405, A0A126V2X5)
  L-proline + NAD(+) = (S)-1-pyrroline-5-carboxylate + NADH + 2 H(+) [RHEA:14105]
  L-proline + NADP(+) = (S)-1-pyrroline-5-carboxylate + NADPH + 2 H(+) [RHEA:14109]
Step 1 of 1: pyrroline-5-carboxylate reductase (EC 1.5.1.2). Genes: proC (RC74_01055, A0A126UWD5)
  L-proline + NADP(+) = (S)-1-pyrroline-5-carboxylate + NADPH + 2 H(+) [RHEA:14109]
  L-proline + NAD(+) = (S)-1-pyrroline-5-carboxylate + NADH + 2 H(+) [RHEA:14105]
